Organism: Actinidia chinensis
Source: MapMan bin assignment (PLAZA 5.0)

Genes assigned to this bin (4):
Actinidia25311, Actinidia39244, Actinidia11424, Actinidia06517

MapMan bin: Vesicle trafficking > post-Golgi trafficking > vesicle tethering > RAB-GTPase membrane association > RAB-GTPase GDP-dissociation inhibitor (RAB-GDI)
Identifier: 22.3.4.4.2
Parent bin: Vesicle trafficking > post-Golgi trafficking > vesicle tethering > RAB-GTPase membrane association
